Organism: Aquimarina AD10, genome GCF_003443715.1 (Bacteroidota); 3 of 10 orthologous groups of one pathway present.

- AcoB, Pyruvate/2-oxoglutarate/acetoin dehydrogenase complex, dehydrogenase (E1) component, beta subunit (COG0022; EC 1.2.4.1): D1816_RS05565 (WP_118501483.1, 804 aa), D1816_RS06165 (WP_118501626.1, 668 aa), D1816_RS12125 (WP_066316985.1, 325 aa), D1816_RS21410 (WP_118505586.1, 699 aa)
- AceF, Pyruvate/2-oxoglutarate dehydrogenase complex, dihydrolipoamide acyltransferase (E2) component (COG0508; EC 2.3.1.12): D1816_RS13525 (WP_118503474.1, 407 aa), D1816_RS21400 (WP_118505582.1, 436 aa), D1816_RS21820 (WP_118505688.1, 535 aa), D1816_RS24195 (WP_066313848.1, 446 aa)
- AcoA, TPP-dependent pyruvate or acetoin dehydrogenase subunit alpha (COG1071; EC 1.2.4.1): D1816_RS05565 (WP_118501483.1, 804 aa), D1816_RS06165 (WP_118501626.1, 668 aa), D1816_RS21410 (WP_118505586.1, 699 aa), D1816_RS21815 (WP_066314573.1, 333 aa)
Not found in this genome: PorA (COG0674), PorB (COG1013), PorG (COG1014), PorD (COG1144), PflD (COG1882), AceE (COG2609), PDC1 (COG3961)

Pathway or system: Pyruvate oxidation.
